4 hydroxyphenylacetate catabolism in Paenibacillus borealis DSM 13188
Subsystem of EMBL GEMs Paenibacillus borealis DSM 13188, a genome-scale metabolic model of Paenibacillus borealis DSM 13188. It holds 6 reactions and 4 genes.
The model file names no subsystems; reactions are grouped by the subsystem or pathway that their identifiers have in BiGG, VMH, KEGG or MetaCyc, so a group may be only a fragment of its pathway.

1. 4 hydroxyphenylacetate 3 monooxygenase FADH2, EC 1.14.14.9
   FADH2 + O2 + 4-Hydroxyphenylacetate => FAD + H2O + 3-4-Dihydroxyphenylacetate  (cytosol)
   Genes: WP_042214131.1

2. 3 4 dihydroxyphenylacetate 2 3 dioxygenase, EC 1.13.11.15
   O2 + 3-4-Dihydroxyphenylacetate => H+ + 2-Hydroxy-5-carboxymethylmuconate-Semialdehyde  (cytosol)

3. 4 carboxy 2 hydroxymuconate 6 semialdehyde dehydrogenase, EC 1.2.1.60
   H2O + NAD+ + 2-Hydroxy-5-carboxymethylmuconate-Semialdehyde => 2 H+ + NADH + 5-Carboxymethyl-2-hydroxymuconate  (cytosol)

4. 5 carboxymethyl 2 hydroxymuconate delta isomerase, EC 5.3.3.10
   5-Carboxymethyl-2-hydroxymuconate => 5-Carboxy-2-oxohept-3-enedioate  (cytosol)
   Genes: WP_042212009.1

5. 5 carboxy 2 oxohept 3 enedioate decarboxylation
   H+ + 5-Carboxy-2-oxohept-3-enedioate => CO2 + 2-Hydroxyhepta-2-4-dienedioate  (cytosol)
   Genes: WP_042211983.1 or WP_042213631.1

6. 4 hydroxyphenylacetate 3 monooxygenase nadh, EC 1.14.14.9
   H+ + NADH + O2 + 4-Hydroxyphenylacetate => H2O + NAD+ + 3-4-Dihydroxyphenylacetate  (cytosol)
   Genes: WP_042214131.1